Organism: Anaerocolumna aminovalerica. Proteins placed by automatic annotation (unreviewed entries).

Sub-pathway: D-glyceraldehyde 3-phosphate and acetaldehyde from 2-deoxy-alpha-D-ribose 1-phosphate
Step 2 of 2: deoxyribose-phosphate aldolase (EC 4.1.2.4). Genes: deoC (SAMN04489757_106112, A0A1I5DQ12)
  2-deoxy-D-ribose 5-phosphate = D-glyceraldehyde 3-phosphate + acetaldehyde [RHEA:12821]

Pathway: 2-deoxy-D-ribose 1-phosphate degradation (carbohydrate degradation) in Anaerocolumna aminovalerica.
